MapMan bin: Redox homeostasis > thiol-based redox regulation > peroxiredoxin activities > 1-Cys peroxiredoxin (1-CysPrx)
Species: Physcomitrium patens
Database: MapMan bin assignment (MapMan store resource 542)
Identifier: 10.4.2.3
Parent bin: Redox homeostasis > thiol-based redox regulation > peroxiredoxin activities

Genes assigned to this bin (3):
- pp3c10_21340v3.1
- pp3c20_21100v3.1
- pp3c22_8470v3.1
